Organism: Davidia involucrata
Source: MapMan bin assignment (PLAZA 5.0)

Catalyst (26):
Dinv26930, Dinv10624, Dinv42577, Dinv11703, Dinv14621, Dinv31852, Dinv12442, Dinv22495, Dinv23590, Dinv30175, Dinv11619, Dinv43726, Dinv42127, Dinv33499, Dinv32878, Dinv04964, Dinv21168, Dinv03387, Dinv14435, Dinv30831, Dinv28642, Dinv33182, Dinv41952, Dinv41973, Dinv22373,
Dinv44709

Catalyst (29):
Dinv01450, Dinv04112, Dinv06770, Dinv09242, Dinv09339, Dinv10758, Dinv11093, Dinv15989, Dinv16317, Dinv17538, Dinv17873, Dinv18714, Dinv22085, Dinv22983, Dinv26032, Dinv30283, Dinv30669, Dinv30670, Dinv32376, Dinv34329, Dinv34330, Dinv35537, Dinv35841, Dinv39212, Dinv40887,
Dinv43426, Dinv43633, Dinv43711, Dinv44170

Nascent polypeptide chaperone (1):
Dinv22232

Peptidyl-prolyl isomerase (6):
Dinv10648 Dinv23445 Dinv33618 Dinv36157 Dinv40074 Dinv41989

MapMan bin: Protein modification > protein folding
Identifier: 18.13
Parent bin: Protein modification
Child terms with annotated genes: Protein modification > protein folding > protein folding catalyst (Cyclophilin) (26); Protein modification > protein folding > protein folding catalyst (FKBP) (29); Protein modification > protein folding > nascent polypeptide chaperone (TF) (1); Protein modification > protein folding > peptidyl-prolyl isomerase (Parvulin) (6)
